Receptor: ACE2
Organism: Ovis aries

Ligands in cell-cell communication lists:
- LSR: listed by ConnectomeDB2025; inferred from the human pair; PMID 39443717